MapMan bin: Protein homeostasis > ubiquitin-proteasome system > ubiquitin-fold protein deconjugation > ubiquitin deconjugation > UBP deubiquitinase activities > deubiquitinase (UBP12-13)
Species: Medicago truncatula
Database: MapMan bin assignment (PLAZA 5.0)
Identifier: 19.2.3.1.1.5
Parent bin: Protein homeostasis > ubiquitin-proteasome system > ubiquitin-fold protein deconjugation > ubiquitin deconjugation > UBP deubiquitinase activities

Genes assigned to this bin (3):
- Medtr5g086700
- Medtr3g079840
- Medtr1g041240
